A KEGG organism pathway
Organism: Neogale vison (American mink) (Eukaryotes > Animals > Mammals > Carnivora)
The steps and any description are KEGG's general ones. This genome's genes are matched to them by orthology.

[Interactions and regulation (reference wiring, genes placed by orthology)]
TNF activates TNFRSF1A and TNFRSF1B.
TNFRSF1A activates TRADD.
TRADD activates TRAF2.
TRAF2 indirectly activates MTOR, MAPK10/MAPK8/MAPK9 and CHUK/IKBKB/IKBKG.
MTOR inhibits IRS1 group (IRS1, IRS2, IRS4, 122896052 [IRS3]).
CHUK/IKBKB/IKBKG phosphorylates NFKBIB/NFKBIA/NFKBIE.
CHUK/IKBKB/IKBKG inhibits IRS1 group by phosphorylation.
MAPK10/MAPK8/MAPK9 inhibits IRS1 group by phosphorylation.
TNFRSF1B activates TRAF2.
NFKB1/RELA dissociates from NFKBIB/NFKBIA/NFKBIE.
NFKB1/RELA induces expression of SOCS3.
SOCS3 inhibits IRS1 group, LEPR and JAK2.
LEPR activates JAK2.
LEPR indirectly activates PPARA and STK11.
JAK2 activates STAT3 and PTPN11 by phosphorylation.
STAT3 induces expression of SOCS3, POMC and CPT1A/CPT1B/CPT1C.
STAT3 represses expression of PPARGC1A, AGRP and NPY.
CPT1A/CPT1B/CPT1C is linked to ACSL1 group (ACSL1, ACSL6, ACSL4, ACSL5, ACSL3, ACSBG1, 122910808 [ACSBG], 122910809 [ACSBG]) via Acyl-CoA.
ACSL1 group is linked to Fatty acid (relation type not given).
PPARA induces expression of CPT1A/CPT1B/CPT1C.
PPARA is linked to Long-chain fatty acid (relation type not given).
STK11 activates PRKAA1 group (PRKAA1, PRKAA2, PRKAB2, PRKAB1, PRKAG1, PRKAG3, PRKAG2) by phosphorylation.
PRKAA1 group indirectly activates SLC2A4/SLC2A1.
PRKAA1 group indirectly inhibits PCK2/PCK1 and G6PC2/G6PC3/G6PC1.
PRKAA1 group inhibits ACACB by phosphorylation.
ACACB is linked to CPT1A/CPT1B/CPT1C via Malonyl-CoA.
PRKCQ activates CHUK/IKBKB/IKBKG and MAPK10/MAPK8/MAPK9.
PRKCQ is linked to Diacylglycerol (relation type not given).
AKT1/AKT2/AKT3 is linked to N-Acylsphingosine (relation type not given).
CD36 is linked to Fatty acid (relation type not given).
LEP activates LEPR.
ADIPOQ activates ADIPOR2/ADIPOR1.
ADIPOR2/ADIPOR1 indirectly activates PPARA.
ADIPOR2/ADIPOR1 binds APPL1.
Calcium cation activates CAMKK2.
CAMKK2 activates PRKAA1 group by phosphorylation.
RXRA/RXRB/RXRG is linked to 9-cis-Retinoic acid (relation type not given).

[Genes]
NFKB1 (122889330): nuclear factor NF-kappa-B p105 subunit isoform X1 [K02580]
MAPK10 (122889452): mitogen-activated protein kinase 10 isoform X1 [K04440; EC 2.7.11.24]
IKBKB (122889856): inhibitor of nuclear factor kappa-B kinase subunit beta isoform X1 [K07209; EC 2.7.11.10]
ACSL1 (122889987): long-chain-fatty-acid--CoA ligase 1 isoform X1 [K01897; EC 6.2.1.3]
PPARGC1A (122890143): peroxisome proliferator-activated receptor gamma coactivator 1-alpha isoform X1 [K07202]
PRKCQ (122891110): protein kinase C theta type isoform X1 [K18052; EC 2.7.11.13]
PRKAG1 (122891254): 5'-AMP-activated protein kinase subunit gamma-1 isoform X1 [K07200]
CPT1B (122891358): carnitine O-palmitoyltransferase 1, muscle isoform [K19523; EC 2.3.1.21]
ACSL6 (122892004): long-chain-fatty-acid--CoA ligase 6 isoform X1 [K01897; EC 6.2.1.3]
PPARA (122892035): peroxisome proliferator-activated receptor alpha [K07294]
ADIPOR2 (122892060): adiponectin receptor protein 2 isoform X1 [K07297]
TNFRSF1A (122892505): tumor necrosis factor receptor superfamily member 1A [K03158]
NFKBIA (122893621): NF-kappa-B inhibitor alpha [K04734]
ACSBG1 (122893655): long-chain-fatty-acid--CoA ligase ACSBG1 isoform X1 [K15013; EC 6.2.1.3]
AKT1 (122894172): RAC-alpha serine/threonine-protein kinase [K04456; EC 2.7.11.1]
PCK2 (122894205): phosphoenolpyruvate carboxykinase [GTP], mitochondrial isoform X1 [K01596; EC 4.1.1.32]
PRKAA1 (122894750): 5'-AMP-activated protein kinase catalytic subunit alpha-1 isoform X1 [K07198; EC 2.7.11.31]
122896052: insulin receptor substrate 3 [K17445]
IRS4 (122897407): insulin receptor substrate 4 [K17446]
ACSL4 (122897557): long-chain-fatty-acid--CoA ligase 4 isoform X1 [K01897; EC 6.2.1.3]
IKBKG (122897563): NF-kappa-B essential modulator isoform X1 [K07210]
MTOR (122899446): serine/threonine-protein kinase mTOR [K07203; EC 2.7.11.1]
TNFRSF1B (122899468): tumor necrosis factor receptor superfamily member 1B isoform X1 [K05141]
SLC2A1 (122899844): solute carrier family 2, facilitated glucose transporter member 1 [K07299]
TNF (122899945): tumor necrosis factor isoform X1 [K03156]
PRKAA2 (122900018): 5'-AMP-activated protein kinase catalytic subunit alpha-2 isoform X1 [K07198; EC 2.7.11.31]
LEPR (122900056): leptin receptor isoform X1 [K05062]
PRKAB2 (122900404): 5'-AMP-activated protein kinase subunit beta-2 isoform X1 [K07199]
MAPK8 (122900866): mitogen-activated protein kinase 8 isoform X1 [K04440; EC 2.7.11.24]
CHUK (122901015): inhibitor of nuclear factor kappa-B kinase subunit alpha isoform X1 [K04467; EC 2.7.11.10]
ACSL5 (122901115): long-chain-fatty-acid--CoA ligase 5 isoform X1 [K01897; EC 6.2.1.3]
PRKAG3 (122901740): 5'-AMP-activated protein kinase subunit gamma-3 [K07200]
G6PC2 (122901830): glucose-6-phosphatase 2 [K01084; EC 3.1.3.9]
ACSL3 (122902357): long-chain-fatty-acid--CoA ligase 3 [K01897; EC 6.2.1.3]
IRS1 (122902369): insulin receptor substrate 1 [K16172]
ACACB (122903326): acetyl-CoA carboxylase 2 [K01946; EC 6.4.1.2, 6.3.4.14, 2.1.3.15]
PRKAB1 (122903371): 5'-AMP-activated protein kinase subunit beta-1 [K07199]
PTPN11 (122903412): tyrosine-protein phosphatase non-receptor type 11 isoform X1 [K07293; EC 3.1.3.48]
CAMKK2 (122903449): calcium/calmodulin-dependent protein kinase kinase 2 isoform X1 [K07359; EC 2.7.11.17]
NPY (122904066): pro-neuropeptide Y [K05232]
LEP (122904118): leptin [K05424]
CD36 (122904760): platelet glycoprotein 4 [K06259]
PRKAG2 (122905216): 5'-AMP-activated protein kinase subunit gamma-2 isoform X1 [K07200]
SOCS3 (122905934): suppressor of cytokine signaling 3 [K04696]
G6PC3 (122906150): glucose-6-phosphatase 3 isoform X1 [K01084; EC 3.1.3.9]
G6PC1 (122906169): glucose-6-phosphatase catalytic subunit 1 [K01084; EC 3.1.3.9]
STAT3 (122906196): signal transducer and activator of transcription 3 isoform X1 [K04692]
SLC2A4 (122906692): solute carrier family 2, facilitated glucose transporter member 4 [K07191]
IRS2 (122907240): insulin receptor substrate 2 [K07187]
NFKBIE (122908729): NF-kappa-B inhibitor epsilon [K05872]
ADIPOQ (122908788): adiponectin [K07296]
APPL1 (122909321): DCC-interacting protein 13-alpha isoform X1 [K08733]
STK11 (122909957): serine/threonine-protein kinase STK11 isoform X1 [K07298; EC 2.7.11.1]
122910808: long-chain-fatty-acid--CoA ligase ACSBG2-like [K15013; EC 6.2.1.3]
122910809: long-chain-fatty-acid--CoA ligase ACSBG2-like [K15013; EC 6.2.1.3]
RXRB (122910933): retinoic acid receptor RXR-beta isoform X1 [K08525]
TRADD (122911363): tumor necrosis factor receptor type 1-associated DEATH domain protein [K03171]
NFKBIB (122911650): NF-kappa-B inhibitor beta isoform X1 [K02581]
CPT1C (122911809): carnitine O-palmitoyltransferase 1, brain isoform isoform X1 [K19524; EC 2.3.1.21]
AKT2 (122912036): RAC-beta serine/threonine-protein kinase isoform X1 [K04456; EC 2.7.11.1]
RELA (122913121): transcription factor p65 [K04735]
CPT1A (122913275): carnitine O-palmitoyltransferase 1, liver isoform isoform X1 [K08765; EC 2.3.1.21]
AGRP (122913761): agouti related protein [K05231]
MAPK9 (122915651): mitogen-activated protein kinase 9 isoform X1 [K04440; EC 2.7.11.24]
POMC (122915799): pro-opiomelanocortin [K05228]
PCK1 (122915943): phosphoenolpyruvate carboxykinase, cytosolic [GTP] [K01596; EC 4.1.1.32]
TRAF2 (122917083): TNF receptor-associated factor 2 isoform X1 [K03173; EC 2.3.2.27]
RXRA (122917108): retinoic acid receptor RXR-alpha isoform X1 [K08524]
JAK2 (122917753): tyrosine-protein kinase JAK2 [K04447; EC 2.7.10.2]
RXRG (122918089): retinoic acid receptor RXR-gamma isoform X1 [K08526]
AKT3 (122918524): RAC-gamma serine/threonine-protein kinase isoform X1 [K04456; EC 2.7.11.1]
ADIPOR1 (122918804): adiponectin receptor protein 1 [K07297]

[Compounds on the reference map, across all species]
Acyl-CoA; Calcium cation; Malonyl-CoA; Fatty acid; Diacylglycerol; N-Acylsphingosine; Long-chain fatty acid; 9-cis-Retinoic acid

This pathway is Adipocytokine signaling pathway - Neogale vison (American mink).
KEGG pathway nvs04920
Class: Organismal Systems > Endocrine system

Increased adipocyte volume and number are positively correlated with leptin production, and negatively correlated with production of adiponectin. Leptin is an important regulator of energy intake and metabolic rate primarily by acting at hypothalamic nuclei. Leptin exerts its anorectic effects by modulating the levels of neuropeptides such as NPY, AGRP, and alpha-MSH. This leptin action is through the JAK kinase, STAT3 phosphorylation, and nuclear transcriptional effect. Adiponectin lowers plasma glucose and FFAs. These effects are partly accounted for by adiponectin-induced AMPK activation, which in turn stimulates skeletal muscle fatty acid oxidation and glucose uptake. Furthermore, activation of AMPK by adiponectin suppresses endogenous glucose production, concomitantly with inhibition of PEPCK and G6Pase expression. The proinflammatory cytokine TNFalpha has been implicated as a link between obesity and insulin resistance. TNFalpha interferes with early steps of insulin signaling. Several data have shown that TNFalpha inhibits IRS1 tyrosine phosphorylation by promoting its serine phosphorylation. Among the serine/threonine kinases activated by TNFalpha, JNK, mTOR and IKK have been shown to be involved in this phosphorylation.

[Related pathways]
MAPK signaling pathway; Insulin signaling pathway
